One subsystem of EMBL GEMs Desulfacinum infernum DSM 9756, a genome-scale metabolic model of Desulfacinum infernum DSM 9756: 3 reactions and 5 genes.
The model file names no subsystems; reactions are grouped by the subsystem or pathway that their identifiers have in BiGG, VMH, KEGG or MetaCyc, so a group may be only a fragment of its pathway.

1. Acyl-CoA dehydrogenase (butanoyl-CoA), EC 1.3.99.2
   Crotonoyl-CoA + H+ + Nicotinamide adenine dinucleotide - reduced => Butanoyl-CoA + Nicotinamide adenine dinucleotide  (cytosol)
   Genes: WP_073037063.1 or WP_073039568.1

2. Acyl-CoA dehydrogenase (hexanoyl-CoA), EC 1.3.1.44
   H+ + Trans-Hex-2-enoyl-CoA + Nicotinamide adenine dinucleotide - reduced => Hexanoyl-CoA (n-C6:0CoA) + Nicotinamide adenine dinucleotide  (cytosol)
   Genes: WP_073037063.1

3. Fatty acid  CoA ligase  tetradecanoate
   ATP + Coenzyme A + Tetradecanoate (n-C14:0) => AMP + Diphosphate + Tetradecanoyl-CoA (n-C14:0CoA)  (cytosol)
   Genes: WP_073038813.1 or WP_073038819.1 or WP_073039840.1

Genes: WP_073037063.1, WP_073039568.1, WP_073038813.1, WP_073038819.1, WP_073039840.1

Subsystem: Fatty Acid Degradation